One subsystem of EMBL GEMs Cellulophaga lytica DSM 7489, a genome-scale metabolic model of Cellulophaga lytica DSM 7489: 8 reactions and 11 genes.
The model file names no subsystems; reactions are grouped by the subsystem or pathway that their identifiers have in BiGG, VMH, KEGG or MetaCyc, so a group may be only a fragment of its pathway.

1. D-serine dehydrogenase
   NADP+ + D-Serine <=> 2-Aminomalonate semialdehyde + H+ + NADPH  (cytosol)
   Genes: CELLY_RS05725 [WP_013620712_1]

2. L-serine dehydrogenase, EC 1.1.1.276
   NADP+ + L-Serine <=> 2-Aminomalonate semialdehyde + H+ + NADPH  (cytosol)
   Genes: CELLY_RS05725 [WP_013620712_1]

3. Glycine hydroxymethyltransferase, reversible, EC 2.1.2.1
   L-Serine + 5,6,7,8-Tetrahydrofolate <=> Glycine + H2O + 5,10-Methylenetetrahydrofolate  (cytosol)
   Genes: glyA [WP_013622216_1]

4. Glycine C-acetyltransferase, EC 2.3.1.37
   Acetyl-CoA + Glycine <=> L-2-Amino-3-oxobutanoate + CoA  (cytosol)
   Genes: CELLY_RS05215 [WP_013620616_1] or kbl [WP_013620820_1] or capB [WP_013622282_1]

5. Glycerate kinase, EC 2.7.1.31
   ATP + (R)-Glycerate => D-Glycerate 2-phosphate + ADP + H+  (cytosol)
   Genes: CELLY_RS03535 [WP_013620282_1]

6. Phosphoglycerate dehydrogenase, EC 1.1.1.95
   3-Phospho-D-glycerate + NAD+ => 3-Phosphohydroxypyruvate + H+ + NADH  (cytosol)
   Genes: serA [WP_013619903_1] or CELLY_RS08810 [WP_013621326_1] or CELLY_RS15025 [WP_013622551_1]

7. Phosphoserine transaminase, EC 2.6.1.52
   3-Phosphohydroxypyruvate + L-Glutamate => 2-Oxoglutarate + O-Phospho-L-serine  (cytosol)
   Genes: serC [WP_013622550_1]

8. L-serine deaminase, EC 4.3.1.19
   L-Serine => Ammonium + Pyruvate  (cytosol)
   Genes: CELLY_RS13485 [WP_013622239_1]

Genes: CELLY_RS05725, glyA, CELLY_RS05215, kbl, capB, CELLY_RS03535, serA, CELLY_RS08810, CELLY_RS15025, serC, CELLY_RS13485

Subsystem: Glycine and Serine Metabolism